A KEGG organism pathway
Organism: Staphylococcus schweitzeri (Prokaryotes > Bacteria > Bacilli > Staphylococcus)
The steps and any description are KEGG's general ones. This genome's genes are matched to them by orthology.

Reactions
D-Glucose 1-phosphate => UDP-glucose. UTP + D-Glucose 1-phosphate <=> Diphosphate + UDP-glucose (R00289, EC 2.7.7.9). Catalysed by UTP--glucose-1-phosphate uridylyltransferase: gtaB (NCTC13712_02448).
D-Glucose 1-phosphate <=> D-Glucose 6-phosphate (R08639, EC 5.4.2.2). Catalysed by phosphoglucomutase: pgcA (NCTC13712_02440).
D-Glucose => D-Glucose 6-phosphate. ATP + D-Glucose <=> ADP + D-Glucose 6-phosphate (R00299, EC 2.7.1.2). Catalysed by glucokinase: glcK (NCTC13712_01545).
D-Glucose 6-phosphate <=> D-Fructose 6-phosphate (R00771, EC 5.3.1.9). Catalysed by glucose-6-phosphate isomerase: pgi (NCTC13712_00907).
alpha,alpha'-Trehalose 6-phosphate => D-Glucose + D-Glucose 6-phosphate. H2O + alpha,alpha'-Trehalose 6-phosphate <=> D-Glucose + D-Glucose 6-phosphate (R00837, EC 3.2.1.93). Catalysed by trehalose-6-phosphate hydrolase: treA (NCTC13712_00401).
alpha,alpha-Trehalose => alpha,alpha'-Trehalose 6-phosphate. alpha,alpha-Trehalose + Protein N(pi)-phospho-L-histidine <=> alpha,alpha'-Trehalose 6-phosphate + Protein histidine (R02780, EC 2.7.1.201). Catalysed by sugar PTS system EIIA component: crr (NCTC13712_01414); trehalose PTS system EIIBC or EIIBCA component: treB (NCTC13712_00400).
6-Phospho-beta-D-glucosyl-(1,4)-D-glucose => D-Glucose 6-phosphate + D-Glucose. 6-Phospho-beta-D-glucosyl-(1,4)-D-glucose + H2O <=> D-Glucose + D-Glucose 6-phosphate (R00839, EC 3.2.1.86). Catalysed by 6-phospho-beta-glucosidase: bglA (NCTC13712_00212).
Maltose => D-Glucose. Maltose + H2O <=> 2 D-Glucose (R00028, EC 3.2.1.20). Catalysed by alpha-glucosidase: malL (NCTC13712_01499).
Maltose => Maltose 6'-phosphate. Protein N(pi)-phospho-L-histidine + Maltose <=> Protein histidine + Maltose 6'-phosphate (R04111, EC 2.7.1.208). Catalysed by alpha-glucoside PTS system EIICB component: ptsG_4 (NCTC13712_02270); sugar PTS system EIIA component: crr; maltose/glucose PTS system EIICB component: ptsG_2 (NCTC13712_00188).
Sucrose => D-Glucose + D-Fructose. Sucrose + H2O <=> D-Fructose + D-Glucose (R00801, EC 3.2.1.20, 3.2.1.26). Catalysed by alpha-glucosidase: malL; beta-fructofuranosidase: scrB (NCTC13712_01977).
D-Fructose => D-Fructose 6-phosphate. ATP + D-Fructose <=> ADP + D-Fructose 6-phosphate (R00760, EC 2.7.1.4). Catalysed by fructokinase: iolC (NCTC13712_01976).
Sucrose => Sucrose 6-phosphate. Sucrose + Protein N(pi)-phospho-L-histidine <=> Sucrose 6-phosphate + Protein histidine (R00811, EC 2.7.1.211). Catalysed by sucrose PTS system EIIBCA or EIIBC component: NCTC13712_00146, sacX (NCTC13712_02329).
Sucrose 6-phosphate => D-Fructose + D-Glucose 6-phosphate. Sucrose 6-phosphate + H2O <=> D-Fructose + D-Glucose 6-phosphate (R03921, EC 3.2.1.26). Catalysed by beta-fructofuranosidase: scrB.

This pathway is Starch and sucrose metabolism - Staphylococcus schweitzeri.
KEGG pathway ssh00500
Class: Metabolism > Carbohydrate metabolism
